UDP-alpha-D-glucuronate biosynthesis in Thauera propionica

Class: Nucleotide-sugar biosynthesis. Proteins placed by automatic annotation (unreviewed entries).

Sub-pathway: UDP-alpha-D-glucuronate from UDP-alpha-D-glucose
Step 1 of 1: UDP-glucose 6-dehydrogenase (EC 1.1.1.22). Genes: CGK74_09170 (A0A235EYB3), CGK74_00640 (A0A235F365)
  UDP-alpha-D-glucose + 2 NAD(+) + H2O = UDP-alpha-D-glucuronate + 2 NADH + 3 H(+) [RHEA:23596]
